Pathway: beta-Lactam resistance - Aggregatibacter sp. oral taxon 513
KEGG pathway agj01501
Organism: Aggregatibacter sp. oral taxon 513 (Prokaryotes > Bacteria > other Gammaproteobacteria > Aggregatibacter)
Projected from a reference pathway through KEGG orthologs, so not all of it need apply to this organism.
Class: Human Diseases > Drug resistance: antimicrobial

[Interactions and regulation (reference wiring, genes placed by orthology)]
* J5A60_03765 [ompF] activates beta-Lactam antibiotics.
* beta-Lactam antibiotics inhibits J5A60_01175 [mrcA], mrdA, ftsI and the complex of J5A60_01295 [acrB] + J5A60_01290 [acrA].
* beta-Lactam antibiotics indirectly activates J5A60_05800 [ampG].
* J5A60_05800 [ampG] indirectly activates nagZ.
* J5A60_01285 [acrR] represses expression of J5A60_01290 [acrA] and J5A60_01295 [acrB].

[Genes]
* J5A60_03765: porin [K09476]
* J5A60_05800: AmpG family muropeptide MFS transporter [K08218]
* nagZ (J5A60_07125): beta-N-acetylhexosaminidase [K01207; EC 3.2.1.52]
* J5A60_01285: TetR/AcrR family transcriptional regulator [K18136]
* J5A60_01290: efflux RND transporter periplasmic adaptor subunit [K03585]
* J5A60_01295: efflux RND transporter permease subunit [K18138]
* J5A60_01175: penicillin-binding protein 1A [K05366; EC 2.4.99.28, 3.4.16.4]
* mrdA (J5A60_01700): penicillin-binding protein 2 [K05515; EC 3.4.16.4]
* ftsI (J5A60_02435): peptidoglycan glycosyltransferase FtsI [K03587; EC 3.4.16.4]
